EMBL GEMs Thermosediminibacter oceani DSM 16646: Amino acids and related molecules
Organism: Thermosediminibacter oceani DSM 16646
5 reactions and 4 genes.
The model file names no subsystems; reactions are grouped by the subsystem or pathway that their identifiers have in BiGG, VMH, KEGG or MetaCyc, so a group may be only a fragment of its pathway.

1. D alanyl aminopeptidase, EC 3.4.13.22
   D-Alanyl-D-alanine + H2O → 2 D-Alanine  (extracellular space)
   Genes: WP_013276660.1

2. Imidazolonepropionase, EC 3.5.2, 3.5.2.7
   H2O + 4-Imidazolone-5-propanoate → N-Formimidoyl-L-glutamate  (cytosol)
   Genes: WP_013276253.1

3. O succinylhomoserine lyase  methanethiol, EC 4.2.99.9
   O-Succinyl-L-homoserine + Methanethiol → H+ + L-Methionine + Succinate  (cytosol)

4. Tryptophanase  L cysteine, EC 4.4.1.1, 4.4.1.28, 4.4.1.8
   L-Cysteine + H2O → H+ + Hydrogen sulfide + Ammonium + Pyruvate  (cytosol)
   Genes: WP_013275528.1

5. 2 keto 4 methylthiobutyrate transamination
   L-Aspartate + 2-keto-4-methylthiobutyrate → L-Methionine + Oxaloacetate  (cytosol)
   Genes: WP_013275821.1